106648.100 (emmamglass/ProbioticsAndWomensHealth): genome-scale metabolic model of Acinetobacter bereziniae
File 106648.100.sbml in the GitHub repository emmamglass/ProbioticsAndWomensHealth.

The model has 1374 reactions, 1463 metabolites and 1258 genes. Metabolites by compartment: cytosol 1416, extracellular 47.
The model file names no subsystems; reactions are grouped by the subsystem or pathway that their identifiers have in BiGG, VMH, KEGG or MetaCyc, so a group may be only a fragment of its pathway.

Subsystems (reactions, genes):
- Reactions with no subsystem: 95, 159
- Purine metabolism: 80, 124
- Pyrimidine metabolism: 68, 62
- Exchange and demand reactions: 48, 0
- Fatty acid biosynthesis: 42, 38
- Transport: 41, 0
- Arginine and proline metabolism: 35, 44
- Glycine, serine and threonine metabolism: 31, 45
- Porphyrin and chlorophyll metabolism: 30, 35
- Cysteine and methionine metabolism: 27, 34
- Fatty acid elongation: 26, 16
- Ubiquinone and other terpenoid-quinone biosynthesis: 25, 34
- Glycolysis / Gluconeogenesis: 24, 51
- Alanine, aspartate and glutamate metabolism: 23, 39
- Benzoate degradation: 22, 45
- Glycerophospholipid metabolism: 22, 28
- Phenylalanine, tyrosine and tryptophan biosynthesis: 21, 30
- Metabolism of xenobiotics by cytochrome P450: 20, 24
- Valine, leucine and isoleucine degradation: 20, 38
- Phenylalanine metabolism: 19, 38
- Nicotinate and nicotinamide metabolism: 18, 32
- Pentose phosphate pathway: 17, 23
- Valine, leucine and isoleucine biosynthesis: 17, 13
- Pyruvate metabolism: 16, 31
- Folate biosynthesis: 16, 19
- Histidine metabolism: 16, 23
- Tyrosine metabolism: 15, 19
- One carbon pool by folate: 15, 15
- Pantothenate and CoA biosynthesis: 15, 17
- Tryptophan metabolism: 14, 18
- Chlorocyclohexane and chlorobenzene degradation: 14, 11
- Glyoxylate and dicarboxylate metabolism: 13, 21
- Fluorobenzoate degradation: 13, 11
- Lysine biosynthesis: 12, 25
- Fructose and mannose metabolism: 12, 16
- Citrate cycle (TCA cycle): 12, 19
- Methane metabolism: 12, 16
- Lipopolysaccharide biosynthesis: 12, 17
- Fatty Acid Degradation: 12, 49
- Xylene degradation: 12, 10
- Vitamin B6 metabolism: 11, 14
- Limonene and pinene degradation: 11, 19
- Thiamine metabolism: 11, 15
- Propanoate metabolism: 10, 14
- Glycerolipid metabolism: 10, 27
- Terpenoid backbone biosynthesis: 10, 11
- Aminobenzoate degradation: 10, 15
- Amino sugar and nucleotide sugar metabolism: 10, 12
- Primary bile acid biosynthesis: 10, 5
- Galactose metabolism: 10, 6
- Geraniol degradation: 9, 14
- beta-Alanine metabolism: 9, 31
- Chloroalkane and chloroalkene degradation: 8, 18
- Drug metabolism - cytochrome P450: 8, 26
- Starch and sucrose metabolism: 8, 8
- Riboflavin metabolism: 8, 12
- Glutathione metabolism: 8, 12
- Caffeine metabolism: 8, 2
- Toluene degradation: 7, 12
- Biotin metabolism: 7, 11
- Arachidonic acid metabolism: 7, 4
- Selenocompound metabolism: 7, 24
- Caprolactam degradation: 7, 14
- Glucosinolate biosynthesis: 7, 3
- Naphthalene degradation: 6, 12
- Peptidoglycan biosynthesis: 6, 12
- Ascorbate and aldarate metabolism: 6, 9
- Drug metabolism - other enzymes: 6, 10
- Steroid hormone biosynthesis: 6, 2
- Cyanoamino acid metabolism: 5, 3
- Steroid biosynthesis: 5, 3
- Pentose and glucuronate interconversions: 5, 7
- Sphingolipid metabolism: 5, 5
- Nitrogen metabolism: 5, 9
- Streptomycin biosynthesis: 5, 6
- Sulfur metabolism: 5, 11
- Butanoate metabolism: 5, 3
- Lysine degradation: 4, 7
- D-Glutamine and D-glutamate metabolism: 4, 8
- Styrene degradation: 4, 8
- Biosynthesis of type II polyketide products: 3, 2
- Retinol metabolism: 3, 9
- Biosynthesis of unsaturated fatty acids: 3, 24
- fatty acid beta-oxidation II (peroxisome): 3, 19
- Taurine and hypotaurine metabolism: 3, 5
- Ether lipid metabolism: 3, 5
- Monoterpenoid biosynthesis: 3, 1
- alpha-Linolenic acid metabolism: 3, 2
- Nitrotoluene degradation: 3, 3
- Synthesis and degradation of ketone bodies: 2, 6
- Phenylpropanoid biosynthesis: 2, 3
- Novobiocin biosynthesis: 2, 1
- Carbon fixation in photosynthetic organisms: 2, 4
- Aminoacyl-tRNA biosynthesis: 2, 5
- D-Alanine metabolism: 2, 6
- Steroid degradation: 2, 6
- molybdenum cofactor biosynthesis: 2, 8
- Penicillin and cephalosporin biosynthesis: 2, 2
- Inositol phosphate metabolism: 2, 1
- beta-alanine biosynthesis II: 1, 4
- superpathway of cytosolic glycolysis (plants), pyruvate dehydrogenase and TCA cycle: 1, 5
- pyruvate fermentation to acetate and lactate I: 1, 9
- base-degraded thiamine salvage: 1, 1
- Biosynthesis of ansamycins: 1, 3
- C5-Branched dibasic acid metabolism: 1, 2
- unsaturated, even numbered fatty acid beta-oxidation: 1, 5
- citrate lyase activation: 1, 1
- superpathway of (Kdo)2-lipid A biosynthesis: 1, 1
- Butirosin and neomycin biosynthesis: 1, 2
- Lipoic acid metabolism: 1, 2
- cyanate degradation: 1, 3
- sulfide oxidation III (persulfide dioxygenase): 1, 2
- Ethylbenzene degradation: 1, 2
- Kdo transfer to lipid IVA III (Chlamydia): 1, 1
- lactose degradation II: 1, 1
- acetyl-CoA fermentation to butanoate II: 1, 1
- enterobacterial common antigen biosynthesis: 1, 1
- Biosynthesis of siderophore group nonribosomal peptides: 1, 1
- trehalose degradation I (low osmolarity): 1, 1
- Biosynthesis of vancomycin group antibiotics: 1, 1
- gallate degradation II: 1, 2
- Glycosphingolipid biosynthesis - ganglio series: 1, 1
- superpathway of seleno-compound metabolism: 1, 2
- Phosphonate and phosphinate metabolism: 1, 1
- Dioxin degradation: 1, 1
- Polycyclic aromatic hydrocarbon degradation: 1, 1
- iron reduction and absorption: 1, 0
- superpathway of phospholipid biosynthesis I (bacteria): 1, 0
- L-methionine biosynthesis IV (archaea): 1, 0
- L-lysine biosynthesis I: 1, 0
- assimilatory sulfate reduction II: 1, 0

Biomass reaction Biomass Reaction: 0.4 Protein biosynthesis + 0.15 RNA transcription + 0.05 DNA replication + 0.05 Lipid + 0.2 Cofactor Pool + 20 H2O + 20 ATP => Biomass + 20 ADP + 20 Phosphate